Protein homeostasis > proteolysis > metallopeptidase activities > aminopeptidase activities > M1-class neutral/aromatic-hydroxyl amino acid aminopeptidase
Ceratophyllum demersum, MapMan bin assignment (PLAZA 5.0)

Identifier: 19.4.5.6.5
Parent bin: Protein homeostasis > proteolysis > metallopeptidase activities > aminopeptidase activities

Genes assigned to this bin (2):
- CDE04G1784
- CDE05G0892
